Organism: Setaria viridis
Source: MapMan bin assignment (PLAZA 5.0)

Di-/tricarboxylate transporter (2):
- LOC117844530 (tonoplast dicarboxylate transporter)
- LOC117860920 (tonoplast dicarboxylate transporter)

Dicarboxylate:malate antiporter (4):
LOC117839377, LOC117845328, LOC117849537, LOC117860831

MapMan bin: Solute transport > carrier-mediated transport > IT superfamily > DASS family
Identifier: 24.2.7.1
Parent bin: Solute transport > carrier-mediated transport > IT superfamily
Child terms with annotated genes: Solute transport > carrier-mediated transport > IT superfamily > DASS family > di-/tricarboxylate transporter (TDT) (2); Solute transport > carrier-mediated transport > IT superfamily > DASS family > dicarboxylate:malate antiporter (DIT) (4)
